Receptor: IL1RL1
Organism: Ovis aries

Ligands in cell-cell communication lists:
- IL33: listed by ConnectomeDB2025; inferred from the human pair; PMID 16286016, 19996325, 20926795, 29763370